MapMan bin: Secondary metabolism > betaines > glycinebetaine biosynthesis > betaine-aldehyde dehydrogenase
Species: Setaria viridis
Database: MapMan bin assignment (PLAZA 5.0)
Identifier: 9.3.1.2
Parent bin: Secondary metabolism > betaines > glycinebetaine biosynthesis

Genes assigned to this bin (2):
- LOC117863858 (aminoaldehyde dehydrogenase 2)
- LOC117861442 (aminoaldehyde dehydrogenase 1a)
